1-deoxy-D-xylulose 5-phosphate biosynthesis in Granulicella tundricola MP5ACTX9

Class: Metabolic intermediate biosynthesis. Proteins placed by automatic annotation (unreviewed entries).

Sub-pathway: 1-deoxy-D-xylulose 5-phosphate from D-glyceraldehyde 3-phosphate and pyruvate
Step 1 of 1: 1-deoxy-D-xylulose-5-phosphate synthase (EC 2.2.1.7). Genes: dxs (AciX9_2736, E8WXR5)
  D-glyceraldehyde 3-phosphate + pyruvate + H(+) = 1-deoxy-D-xylulose 5-phosphate + CO2 [RHEA:12605]
